Thiamine diphosphate biosynthesis in Vibrio pectenicida

Class: Cofactor biosynthesis. Proteins placed by automatic annotation (unreviewed entries).

Member: tRNA uracil 4-sulfurtransferase (EC 2.8.1.4). Genes: thiI (EJA03_13040, A0A427U1V8)
  [ThiI sulfur-carrier protein]-S-sulfanyl-L-cysteine + a uridine in tRNA + 2 reduced [2Fe-2S]-[ferredoxin] + ATP + H(+) = [ThiI sulfur-carrier protein]-L-cysteine + a 4-thiouridine in tRNA + 2 oxidized [2Fe-2S]-[ferredoxin] + AMP + diphosphate [RHEA:24176]
  [ThiS sulfur-carrier protein]-C-terminal Gly-Gly-AMP + S-sulfanyl-L-cysteinyl-[cysteine desulfurase] + AH2 = [ThiS sulfur-carrier protein]-C-terminal-Gly-aminoethanethioate + L-cysteinyl-[cysteine desulfurase] + A + AMP + 2 H(+) [RHEA:43340]
Member: phosphomethylpyrimidine synthase (EC 4.1.99.17). Genes: thiC (EJA03_13275, A0A3R9EHH7)
  5-amino-1-(5-phospho-beta-D-ribosyl)imidazole + S-adenosyl-L-methionine = 4-amino-2-methyl-5-(phosphooxymethyl)pyrimidine + CO + 5'-deoxyadenosine + formate + L-methionine + 3 H(+) [RHEA:24840]
Member: thiazole synthase (EC 2.8.1.10). Genes: thiG (EJA03_13295, A0A3R9EFL0)
  [ThiS sulfur-carrier protein]-C-terminal-Gly-aminoethanethioate + 2-iminoacetate + 1-deoxy-D-xylulose 5-phosphate = [ThiS sulfur-carrier protein]-C-terminal Gly-Gly + 2-[(2R,5Z)-2-carboxy-4-methylthiazol-5(2H)-ylidene]ethyl phosphate + 2 H2O + H(+) [RHEA:26297]
Other members. Genes: thiD (EJA03_12830, A0A3R9FNL9)
